Mycolic acid biosynthesis - Kaistella daneshvariae
KEGG pathway kda00074
Organism: Kaistella daneshvariae (Prokaryotes > Bacteria > Bacteroidota > Kaistella)
Projected from a reference pathway through KEGG orthologs, so not all of it need apply to this organism.
Only part of this genome's gene assignments is listed here.
Class: Metabolism > Lipid metabolism

Mycolic acids are alpha-alkyl, beta-hydroxy long-chain fatty acids, which are essential components of the cell walls of mycobacteria and related bacteria such as Nocardia and Rhodococcus. The structures of mycolic acids are composed of a meromycolic chain and an alpha-branch. Functional groups and carbon chain lengths vary depending on the genus, species and strain levels of bacteria. Corynebacteria also synthesize mycolic acids, called corynomycolic acids, which are shorter and less modified than mycobacterial mycolic acids. In mycobacteria, the biosynthetic pathway starts with de novo synthesis and elongation of fatty acids by FAS I and FAS II, respectively. FAS II products undergo further elongation, desaturation and modification to produce meromycolic acids, while carboxylation of very-long-chain acyl-CoA further elongated by FAS I yields carboxyacyl-CoA (alpha-branch). Mycolic beta-ketoester formed by condensation of the activated meromycolic chain and the carboxylated acyl chain, upon reduction, leads to the mature mycolate, TMM (trehalose monomycolate). Mycolyltransferase (Ag85) then catalyzes the transfer of a mycolate from TMM to the cell wall arabinogalactan and to other TMMs to form mAGP and TDM (trehalose dimycolate), respectively.

Reactions:
- Malonyl-CoA + Acyl-carrier protein => Malonyl-[acyl-carrier protein]. Malonyl-CoA + Acyl-carrier protein <=> CoA + Malonyl-[acyl-carrier protein] (R01626, EC 2.3.1.39). Catalysed by [acyl-carrier-protein] S-malonyltransferase: fabD (EIB71_03395).

Other genes on the map:
- EIB71_10235: acyl-ACP desaturase [K03921; EC 1.14.19.2, 1.14.19.11, 1.14.19.26]
